Cell cycle organisation > mitosis and meiosis > meiotic recombination > meiotic initiation > regulatory protein (DYAD/SWI1)
Cardamine hirsuta, MapMan bin assignment (PLAZA 5.0)

Identifier: 13.3.5.1.2
Parent bin: Cell cycle organisation > mitosis and meiosis > meiotic recombination > meiotic initiation

Genes assigned to this bin (2):
- CARHR189930
- CARHR264080
